AMP biosynthesis via de novo pathway in Methylocella tundrae

Class: Purine metabolism. Proteins placed by automatic annotation (unreviewed entries).

Sub-pathway: AMP from IMP
Step 1 of 2: adenylosuccinate synthase (EC 6.3.4.4). Genes: purA (MPC4_30051, A0A4U8Z0D2)
  IMP + L-aspartate + GTP = N(6)-(1,2-dicarboxyethyl)-AMP + GDP + phosphate + 2 H(+) [RHEA:15753]
Step 2 of 2: adenylosuccinate lyase (EC 4.3.2.2). Genes: purB (MPC4_30138, A0A8B6MA72)
  (2S)-2-[5-amino-1-(5-phospho-beta-D-ribosyl)imidazole-4-carboxamido]succinate = 5-amino-1-(5-phospho-beta-D-ribosyl)imidazole-4-carboxamide + fumarate [RHEA:23920]
  N(6)-(1,2-dicarboxyethyl)-AMP = fumarate + AMP [RHEA:16853]
